Triacylglycerol biosynthesis in Solimonas aquatica

Class: Glycerolipid metabolism. Proteins placed by automatic annotation (unreviewed entries).

Member: diacylglycerol O-acyltransferase (EC 2.3.1.20). Genes: SAMN04488038_105208 (A0A1H9EYZ5), SAMN04488038_107205 (A0A1H9GUK5), SAMN04488038_111138 (A0A1H9JFW2), SAMN04488038_11775 (A0A1H9LW79)
  an acyl-CoA + a 1,2-diacyl-sn-glycerol = a triacyl-sn-glycerol + CoA [RHEA:10868]
